β-carotene biosynthesis

Organism: Solanum lycopersicum
Source: TomatoCyc table of 20230103 (computationally predicted pathway/genome database)

Identifier: PWY-5943
Pathway class: C40 Carotenoid Biosynthesis
Part of: superpathway of carotenoid biosynthesis in plants
Evidence in the reference record: computational, experimental
References: PMID 9391170

Summary (from the reference record of this pathway):
General information: Carotenoids with cyclic ends are integral constituents of plants, algae and cyanobacteria photosynthetic reaction centers. Animals, including humans, cannot synthesize carotenoids, although they are an essential source of retinoids and vitamin A. These isoprenoids pigments are lipid-soluble and are involved in a variety of functions including: protection against photooxidative stress through energy-dissipation of excess light absorbed by the antenna pigments; light-harvest for photosynthesis; the prominent lutein, as well as zeaxanthin, are involved in the reduction of cataract and macular degeneration; others are exploited as coloring agents in flowers and fruits to attract pollinators (and in industry as food colorant) and agents of seed dispersal; finally they are precursors for the plant growth hormone abscisic acid and vitamin A (for a succinct review of the applications of carotenoids, see [PMID 15012246]). Carotenoids are C40 isoprenoids which consist of eight isoprene units and can be divided in two major groups: carotene and xanthophylls. Carotenes are linear or cyclized hydrocarbons such as lycopene, α-carotene and β-carotene. Xanthophylls are oxygenated derivatives (epoxy, keto or hydroxyl groups) of carotenes; for example: lutein, zeaxanthin. The carotenoid composition varies from species to species; the concentration and composition of xanthophylls are affected by light intensity and the accumulation of specific carotenoids in fruit and flower chromoplasts is a highly, developmentally regulated process [PMID 12232210, 8485401]. Important carotenoids variations are observed during fruit ripening (for review, see [PMID 10205893]). Higher plant chloroplasts typically accumulate lutein, β-carotene, violaxanthin and neoxanthin in the thylakoid membrane-bound photosystems [PMID 1885603]. β-Carotene is generally found in the reaction center where it plays a critical photoprotective role by quenching triplet chlorophyll and singlet oxygen, and can undergo rapid degradation during photooxidation. Adjacent to the reaction centers, in the core complex proteins, β-carotene and lutein can be found [PMID 1885603, 8444169]. Finally, the surrounding antenna complexes contain xanthophylls (lutein, violaxanthin and neoxanthin) [PMID 1885603, 8444169]. In the chromoplasts of ripening fruits and flower petals, and in the chloroplasts of senescing leaves, the carotenoids are found in membranes or in oil bodies or other structures within the stroma. This pathway: An important branch-point in the biosynthesis of carotenoids lies in the cyclization of the linear, pink all-trans-lycopene into carotenes with all-β-, all-ε- or mixed β and ε rings. The cyclization reactions are catalyzed by lycopene β- or ε-cyclases. These cyclases all share a conserved amino acid sequence signature and bind dinucleotides such as FAD and NADP [PMID 8837512], but otherwise share little resemblance. A single cyclization performed by a lycopene β-cyclase adds a β ring at one end, resulting in γ-carotene. A second cyclization at the other end produces all-trans-β-carotene.

Steps:
1. all-trans-lycopene => γ-carotene (EC 5.5.1.19; RXN1F-150)
   enzyme: lycopene β- cyclase, encoded by CrtL-b
   enzyme: lycopen β-monocyclase, encoded by Solyc04g040190.1
2. γ-carotene => β-carotene (EC 5.5.1.19; RXN1F-151)
   enzyme: γ-carotene β- cyclase, encoded by CrtL-b

Genes (1): LCY1
